NAD(+) biosynthesis in Candolleomyces aberdarensis

Class: Cofactor biosynthesis. Proteins placed by automatic annotation (unreviewed entries).

Sub-pathway: nicotinate D-ribonucleotide from nicotinate
Step 1 of 1: nicotinate phosphoribosyltransferase (EC 6.3.4.21). Genes: TRM8 (EST38_g9926, A0A4Q2D9E3)
  5-phospho-alpha-D-ribose 1-diphosphate + nicotinate + ATP + H2O = nicotinate beta-D-ribonucleotide + ADP + phosphate + diphosphate [RHEA:36163]

Sub-pathway: quinolinate from L-kynurenine
Step 2 of 3: kynureninase (EC 3.7.1.3). Genes: BNA5 (EST38_g1993, A0A4Q2DU08)
  L-kynurenine + H2O = anthranilate + L-alanine + H(+) [RHEA:16813]
  3-hydroxy-L-kynurenine + H2O = 3-hydroxyanthranilate + L-alanine + H(+) [RHEA:25143]

Sub-pathway: nicotinate D-ribonucleotide from quinolinate
Step 1 of 1: nicotinate-nucleotide diphosphorylase (carboxylating) (EC 2.4.2.19). Genes: EST38_g7999 (A0A4Q2DGH8)
  nicotinate beta-D-ribonucleotide + CO2 + diphosphate = quinolinate + 5-phospho-alpha-D-ribose 1-diphosphate + 2 H(+) [RHEA:12733]

Sub-pathway: deamido-NAD(+) from nicotinate D-ribonucleotide
Step 1 of 1: nicotinate-nucleotide adenylyltransferase (EC 2.7.7.18); nicotinamide-nucleotide adenylyltransferase (EC 2.7.7.1). Genes: EST38_g10961 (A0A4Q2D8W4)
  nicotinate beta-D-ribonucleotide + ATP + H(+) = deamido-NAD(+) + diphosphate [RHEA:22860]
  beta-nicotinamide D-ribonucleotide + ATP + H(+) = diphosphate + NAD(+) [RHEA:21360]

Sub-pathway: NAD(+) from deamido-NAD(+) (L-Gln route)
Step 1 of 1: NAD(+) synthase (glutamine-hydrolyzing) (EC 6.3.5.1). Genes: EST38_g1961 (A0A4Q2DX90)
  deamido-NAD(+) + L-glutamine + ATP + H2O = L-glutamate + AMP + diphosphate + NAD(+) + H(+) [RHEA:24384]
